Organism: Flavobacterium chungangense. Proteins placed by automatic annotation (unreviewed entries).

Sub-pathway: CTP from cytidine
Step 1 of 3: uridine/cytidine kinase (EC 2.7.1.48). Genes: FLACHUCJ7_02558 (A0A6V6Z265)
  uridine + ATP = UMP + ADP + H(+) [RHEA:16825]
  cytidine + ATP = CMP + ADP + H(+) [RHEA:24674]

Pathway: CTP biosynthesis via salvage pathway (pyrimidine metabolism) in Flavobacterium chungangense.
